MapMan bin: Protein homeostasis > ubiquitin-proteasome system > ubiquitin-fold protein conjugation > Cullin-based ubiquitylation complexes > SKP1-CUL1-FBX (SCF) E3 ubiquitin ligase complexes > F-BOX substrate adaptor activities > substrate adaptor (UFO)
Species: Manihot esculenta
Database: MapMan bin assignment (MapMan store resource 540)
Identifier: 19.2.2.8.1.4.1
Parent bin: Protein homeostasis > ubiquitin-proteasome system > ubiquitin-fold protein conjugation > Cullin-based ubiquitylation complexes > SKP1-CUL1-FBX (SCF) E3 ubiquitin ligase complexes > F-BOX substrate adaptor activities

Genes assigned to this bin (1):
- manes.13g074800
